# Protein biosynthesis > ribosome biogenesis > rRNA biosynthesis > post-transcriptional rRNA modification > methylation

Organism: Dioscorea dumetorum
Source: MapMan bin assignment (PLAZA 5.0)

Protein biosynthesis > ribosome biogenesis > rRNA biosynthesis > post-transcriptional rRNA modification > methylation > rRNA adenosine dimethylase (DIM1A) (4):
DDU550G0244, DDU499G0013, DDU477G0149, DDU528G0010

Protein biosynthesis > ribosome biogenesis > rRNA biosynthesis > post-transcriptional rRNA modification > methylation > rRNA adenosine dimethylase (DIM1B) (1):
- DDU274G0188

Protein biosynthesis > ribosome biogenesis > rRNA biosynthesis > post-transcriptional rRNA modification > methylation > rRNA adenosine dimethylase (PFC) (2):
DDU736G0012, DDU002G0202

Protein biosynthesis > ribosome biogenesis > rRNA biosynthesis > post-transcriptional rRNA modification > methylation > rRNA guanosine methyltransferase (RID2/Bud23/WBSCR22) (1):
- DDU500G0348

Protein biosynthesis > ribosome biogenesis > rRNA biosynthesis > post-transcriptional rRNA modification > methylation > C/D small nucleolar ribonucleoprotein (snoRNP) rRNA methylation complex (8):
- DDU002G0004
- DDU093G0007
- DDU260G0005
- DDU272G0326
- DDU337G0012
- DDU407G0169
- DDU407G0443
- DDU524G0256

Identifier: 17.1.1.2.1
Parent bin: Protein biosynthesis > ribosome biogenesis > rRNA biosynthesis > post-transcriptional rRNA modification
Child terms with annotated genes: Protein biosynthesis > ribosome biogenesis > rRNA biosynthesis > post-transcriptional rRNA modification > methylation > rRNA adenosine dimethylase (DIM1A) (4); Protein biosynthesis > ribosome biogenesis > rRNA biosynthesis > post-transcriptional rRNA modification > methylation > rRNA adenosine dimethylase (DIM1B) (1); Protein biosynthesis > ribosome biogenesis > rRNA biosynthesis > post-transcriptional rRNA modification > methylation > rRNA adenosine dimethylase (PFC) (2); Protein biosynthesis > ribosome biogenesis > rRNA biosynthesis > post-transcriptional rRNA modification > methylation > rRNA guanosine methyltransferase (RID2/Bud23/WBSCR22) (1); Protein biosynthesis > ribosome biogenesis > rRNA biosynthesis > post-transcriptional rRNA modification > methylation > C/D small nucleolar ribonucleoprotein (snoRNP) rRNA methylation complex (8)
